A KEGG organism pathway
Organism: Candidatus Ecksteinia adelgidicola (Prokaryotes > Bacteria > other Gammaproteobacteria > unclassified Gammaproteobacteria)
The steps and any description are KEGG's general ones. This genome's genes are matched to them by orthology.
Only part of this genome's gene assignments is listed here.

Genes:
  sbcB (F7X37_00088): Exodeoxyribonuclease I [K01141; EC 3.1.11.1]
  ligA (F7X37_00210): DNA ligase [K01972; EC 6.5.1.2]
  dnaE (F7X37_00437): DNA polymerase III subunit alpha [K02337; EC 2.7.7.7]
  dnaN (F7X37_00089): Beta sliding clamp [K02338; EC 2.7.7.7]
  holC (F7X37_00151): DNA polymerase III subunit chi [K02339; EC 2.7.7.7]
  holA (F7X37_00128): DNA polymerase III subunit delta [K02340; EC 2.7.7.7]
  holB (F7X37_00247): DNA polymerase III subunit delta' [K02341; EC 2.7.7.7]
  dnaQ (F7X37_00396): DNA polymerase III subunit epsilon [K02342; EC 2.7.7.7]
  holD (F7X37_00174): DNA polymerase III subunit psi [K02344; EC 2.7.7.7]
  ssb (F7X37_00483): single-strand DNA-binding protein [K03111]

Name of this pathway: Mismatch repair - Candidatus Ecksteinia adelgidicola
KEGG pathway eag03430
Class: Genetic Information Processing > Replication and repair
